L-threonine biosynthesis in Vibrio azureus NBRC 104587

Class: Amino-acid biosynthesis. Proteins placed by automatic annotation (unreviewed entries).

Sub-pathway: L-threonine from L-aspartate
Step 1 of 5: aspartate kinase (EC 2.7.2.4). Genes: lysC (VAZ01S_137_00030, U3AWP7), lysC (VAZ01S_026_00040, U3CAT2)
  L-aspartate + ATP = 4-phospho-L-aspartate + ADP [RHEA:23776]
Step 1 of 5: aspartate kinase (EC 2.7.2.4); homoserine dehydrogenase (EC 1.1.1.3). Genes: thrA (VAZ01S_038_00510, U3ASE4), metL (VAZ01S_057_00420, U3AUT2)
  L-aspartate + ATP = 4-phospho-L-aspartate + ADP [RHEA:23776]
  L-homoserine + NAD(+) = L-aspartate 4-semialdehyde + NADH + H(+) [RHEA:15757]
  L-homoserine + NADP(+) = L-aspartate 4-semialdehyde + NADPH + H(+) [RHEA:15761]
Step 2 of 5: aspartate-semialdehyde dehydrogenase (EC 1.2.1.11). Genes: asd (VAZ01S_018_00360, U3AMR0), asd (VAZ01S_004_00190, U3BXU9)
  L-aspartate 4-semialdehyde + phosphate + NADP(+) = 4-phospho-L-aspartate + NADPH + H(+) [RHEA:24284]
Step 4 of 5: homoserine kinase (EC 2.7.1.39). Genes: thrB (VAZ01S_038_00520, U3CCV2)
  L-homoserine + ATP = O-phospho-L-homoserine + ADP + H(+) [RHEA:13985]
Step 5 of 5: threonine synthase (EC 4.2.3.1). Genes: thrC (VAZ01S_038_00530, U3C409)
  O-phospho-L-homoserine + H2O = L-threonine + phosphate [RHEA:10840]
